Exchange and demand reactions in Alkalispirochaeta alkalica DSM 8900
Subsystem of EMBL GEMs Alkalispirochaeta alkalica DSM 8900, a genome-scale metabolic model of Alkalispirochaeta alkalica DSM 8900. It holds 141 reactions.

Boundary reactions, extracellular space, both ways: D-Glucose; H2O; 2',3'-Cyclic AMP; 2',3'-Cyclic CMP; 2',3'-Cyclic GMP; 2',3'-Cyclic UMP; Meso-2,6-Diaminoheptanedioate; H+; 2-Phosphoglycolate; L-Leucine; 3'-AMP; 3'-cmp; 3'-GMP; 3-Methylbutanoic acid; 3-Oxoadipate; 3'-UMP; 4-Hydroxybenzoate; 4-Hydroxy-L-threonine; Chloride; Dextrin; L-Arabinose; 4-Aminobutanoate; Acetoacetate; Acetaldehyde; Acetate; Choline; Phosphate; Ammonium; Adenine; L-Malate; L-Serine; L-Threonine; Cys-Gly; Maltose; N-Acetyl-D-glucosamine(anhydrous)N-Acetylmuramic acid; D Arabinose; Fe3+; Potassium; L-Proline; Methanol; Butanol; Butyrate (n-C4:0); Benzoate; Calcium; Chorismate; N,N'-diacetylchitobiose; Citrate; Magnesium; Mn2+; Co2+; Zinc; Succinate; Formate; Oxalate; CO2; Coenzyme A; Cytosine; Cu2+; O2; L-Glutamate; Decanoate (n-C10:0); 2-Dehydro-3-deoxy-D-gluconate; Deoxyribose; D-Galacturonate; Tetradecanoate (n-C14:0); Ethanol; H2; Fe2+; Enterochelin; Fe-enterobactin; D-Fructose; Fructoselysine; L-Fucose; Fumarate; D-Glucose 1-phosphate; Sn-Glycero-3-phosphocholine; Glycerophosphoglycerol; Sn-Glycero-3-phospho-1-inositol; Glycerophosphoserine; Alpha-D-Galactose 1-phosphate; D-Galactose; D-Glucosamine 6-phosphate; D-Gluconate; D-Glucuronate; Glycerol 3-phosphate; Glycine betaine; Glycerol 2-phosphate; Glycerol; Guanosine; Guanine; Hydrogen sulfide; 4-Hydroxyphenylacetate; Hypoxanthine; Indole 3 acetaldehyde; L-Isoleucine; Myo-Inositol; Lactose; Lipoate; L-Lactate; L-Lyxose; Maltoheptaose; D-Mannose 1-phosphate; Mannotetraose; Melibiose; Molybdate; Undecaprenyl diphosphate; Methanesulfonate; Nitrite; Nitrate; Uridine; Octanoate (n-C8:0); (R)-Pantothenate; Propionate (n-C3:0); L-Prolinylglycine; Putrescine; Pyruvate; Sulfate; L-Valine; Raffinose; Ribitol; Spermidine; D-Ribose; L-Rhamnose; Salmochelin-S4-Fe-III; Salmochelin-S4; D-Sorbitol; Sulfite; Sulfur; Sucrose; Thiamin; Thymine; Toluene; Trehalose; Thiosulfate; Undecaprenyl phosphate; Uracil; D-Xylose.

Boundary reactions, cytosol, leaves the system: 2-Octaprenyl-6-hydroxyphenol; 5'-deoxyribose; Lipoate (protein bound); Molybdate.